A KEGG organism pathway
Organism: Psychrobacillus glaciei (Prokaryotes > Bacteria > Bacilli > Psychrobacillus)
Projected from a reference pathway through KEGG orthologs, so not all of it need apply to this organism.

Reaction sequence 1:
1) Acetyl-CoA <=> Acetyl phosphate. Acetyl-CoA + Orthophosphate <=> CoA + Acetyl phosphate (R00230, EC 2.3.1.8). Catalysed by phosphate acetyltransferase: pta (PB01_03110).
2) Acetyl phosphate <=> Acetate. ATP + Acetate <=> ADP + Acetyl phosphate (R00315, EC 2.7.2.1). Catalysed by acetate kinase: PB01_13130.

Further reactions:
L-Glutamate => 2-Oxoglutarate. L-Glutamate + NAD+ + H2O <=> 2-Oxoglutarate + Ammonia + NADH + H+ (R00243, EC 1.4.1.2). Catalysed by glutamate dehydrogenase: PB01_13690.
Taurine => 5-L-Glutamyl-taurine. (5-L-Glutamyl)-peptide + Taurine <=> Peptide + 5-L-Glutamyl-taurine (R01687, EC 2.3.2.2). Catalysed by gamma-glutamyltranspeptidase / glutathione hydrolase: PB01_19510.
Taurine + Pyruvate <=> Sulfoacetaldehyde + L-Alanine (R05652, EC 2.6.1.77). Catalysed by taurine-pyruvate aminotransferase: PB01_12610.
L-Alanine <=> Pyruvate. L-Alanine + NAD+ + H2O <=> Pyruvate + Ammonia + NADH + H+ (R00396, EC 1.4.1.1). Catalysed by alanine dehydrogenase: ald (PB01_13110).

Name of this pathway: Taurine and hypotaurine metabolism - Psychrobacillus glaciei
KEGG pathway psyo00430
Class: Metabolism > Metabolism of other amino acids

Modules complete in this genome:
Phosphate acetyltransferase-acetate kinase pathway, acetyl-CoA => acetate (M00579)
